MapMan bin: Protein modification > phosphorylation > protein serine/threonine phosphatase superfamily > PPP Fe-Zn-dependent phosphatase families > PPKL-class phosphatase (BSU/BSL)
Species: Amborella trichopoda
Database: MapMan bin assignment (PLAZA 5.0)
Identifier: 18.4.25.1.7
Parent bin: Protein modification > phosphorylation > protein serine/threonine phosphatase superfamily > PPP Fe-Zn-dependent phosphatase families

Genes assigned to this bin (2):
- ATR0697G002
- ATR0697G238
